L-asparagine biosynthesis in Streptococcus salivarius K12

Class: Amino-acid biosynthesis. Proteins placed by automatic annotation (unreviewed entries).

Sub-pathway: L-asparagine from L-aspartate (ammonia route)
Step 1 of 1: aspartate--ammonia ligase (EC 6.3.1.1). Genes: asnA (RSSL_00328, J7SIA0)
  L-aspartate + NH4(+) + ATP = L-asparagine + AMP + diphosphate + H(+) [RHEA:11372]
